# Cytoskeleton organisation > plastid movement > actin filament-bundling factor (THRUMIN)

Organism: Sorghum bicolor
Source: MapMan bin assignment (PLAZA 5.0)

Genes assigned to this bin (1):
- LOC8078085 (uncharacterized LOC8078085)

Identifier: 20.5.3
Parent bin: Cytoskeleton organisation > plastid movement
